Cytoskeleton organisation > actin and tubulin folding > post-CCT Tubulin folding pathway > TFC tubulin folding cofactors > cofactor (TFC-A)
Salvia bowleyana, MapMan bin assignment (PLAZA 5.0)

Identifier: 20.3.3.1.1
Parent bin: Cytoskeleton organisation > actin and tubulin folding > post-CCT Tubulin folding pathway > TFC tubulin folding cofactors

Genes assigned to this bin (3):
- SalBow2G1105
- SalBow5G2739
- SalBow5G4978
